# Protein translocation > nucleus > nucleocytoplasmic transport > cargo receptor activities > transport karyopherin (XPO5)

Organism: Tarenaya hassleriana
Source: MapMan bin assignment (PLAZA 5.0)

Genes assigned to this bin (1):
- THA.LOC104821698

Identifier: 23.5.1.2.13
Parent bin: Protein translocation > nucleus > nucleocytoplasmic transport > cargo receptor activities
